GMP biosynthesis via salvage pathway in Vibrio superstes NBRC 103154

Class: Purine metabolism. Proteins placed by automatic annotation (unreviewed entries).

Sub-pathway: GMP from guanine
Step 1 of 1: hypoxanthine phosphoribosyltransferase (EC 2.4.2.8); xanthine phosphoribosyltransferase (EC 2.4.2.22). Genes: gpt (VSU01S_09600, A0A511QN16)
  IMP + diphosphate = hypoxanthine + 5-phospho-alpha-D-ribose 1-diphosphate [RHEA:17973]
  GMP + diphosphate = guanine + 5-phospho-alpha-D-ribose 1-diphosphate [RHEA:25424]
  XMP + diphosphate = xanthine + 5-phospho-alpha-D-ribose 1-diphosphate [RHEA:10800]

Not placed at a step:
Member: inosine kinase (EC 2.7.1.73). Genes: gsk (VSU01S_16570, A0A511QS61)
  inosine + ATP = IMP + ADP + H(+) [RHEA:21140]
  guanosine + ATP = GMP + ADP + H(+) [RHEA:27710]
Member: inosine kinase (EC 2.7.1.73). Genes: gsk (VSU01S_27040, A0A511QSX9)
  guanosine + ATP = GMP + ADP + H(+) [RHEA:27710]
  inosine + ATP = IMP + ADP + H(+) [RHEA:21140]
